Fructose and mannose metabolism in Eikenella halliae
Subsystem of 1795832.3 (emmamglass/ProbioticsAndWomensHealth), a genome-scale metabolic model of Eikenella halliae. It holds 8 reactions and 9 genes.
The model file names no subsystems; reactions are grouped by the subsystem or pathway that their identifiers have in BiGG, VMH, KEGG or MetaCyc, so a group may be only a fragment of its pathway.
Identifiers like cazo:G3A45_10200 are KEGG genes, often of other species, which seem to stand in for this genome's matching genes.

reaction | equation | compartment | EC | gene rule | PMID
rxn06348_c: Protein-N(pai)-phosphohistidine:sugar N(pai)-phosphotransferase | D-Fructose + Protein N-pros-phosphohistidine <-> D-fructose-1-phosphate + Protein histidine | cytosol | 2.7.1.69 | cazo:G3A45_10200 | -
rxn38459_c: D-Fructose 1-phosphate D-glyceraldehyde-3-phosphate-lyase | D-fructose-1-phosphate <-> Glycerone-phosphate + D-Glyceraldehyde | cytosol | 4.1.2.13 | ecor:SAMEA4412678_1491 | -
rxn15351_c: Protein-N(pai)-phosphohistidine:sugar N(pai)-phosphotransferase | beta-D-Mannose + Protein N-pros-phosphohistidine <-> D-mannose-6-phosphate + Protein histidine | cytosol | 2.7.1.69 | ecor:SAMEA4412678_0347 | -
rxn32754_c: D-Mannose 6-phosphate 1,6-phosphomutase | D-Mannose1-phosphate <-> D-mannose-6-phosphate | cytosol | 5.4.2.8 | ecor:SAMEA4412678_0080 | -
rxn06224_c: Protein-N(pai)-phosphohistidine:sugar N(pai)-phosphotransferase | D-Mannitol + Protein N-pros-phosphohistidine <-> 1-O-phosphonato-D-mannitol + Protein histidine | cytosol | 2.7.1.69 | dat:HRM2_08670 | -
rxn33633_c: Mannose-1-Phosphate Guanylyltransferase | GTP + D-Mannose1-phosphate -> PPi + GDP-mannose | cytosol | 2.7.7.13 | nja:NSJP_0212 | -
rxn08113_c: D-Allose-6-Phosphate Aldose-Ketose-Isomerase | D-Allose 6-phosphate <-> Allulose 6-phosphate | cytosol | 5.3.1.- | pcay:FRD00_24375 or ecor:SAMEA4412678_1878 | -
rxn32658_c: ATP:D-fructose 6-phosphotransferase | ATP + D-Fructose <-> ADP + H+ + 6-O-phosphonato-beta-D-fructofuranose | cytosol | 2.7.1.1, 2.7.1.4 | ecor:SAMEA4412678_0173 | -